A KEGG organism pathway
Organism: Biomphalaria glabrata (bloodfluke planorb) (Eukaryotes > Animals > other Protostomes > Mollusks)
Genes are placed on KEGG's reference pathway by orthology. The organism may not use every step.
Only part of this genome's gene assignments is listed here.

Reaction sequence 1 (genes listed for only part of it):
1. L-Histidine => Urocanate. L-Histidine <=> Urocanate + Ammonia (R01168, EC 4.3.1.3). Catalysed by histidine ammonia-lyase: 106071970.
2. Urocanate => 4-Imidazolone-5-propanoate. 4-Imidazolone-5-propanoate <=> Urocanate + H2O (R02914, EC 4.2.1.49). Catalysed by urocanate hydratase: 106054058.
3. 4-Imidazolone-5-propanoate => N-Formimino-L-glutamate. 4-Imidazolone-5-propanoate + H2O <=> N-Formimino-L-glutamate (R02288, EC 3.5.2.7). Catalysed by imidazolonepropionase: 106071962.
4. N-Formimino-L-glutamate => N-Formyl-L-glutamate. Reaction R02286.
5. N-Formyl-L-glutamate => L-Glutamate. Reaction R00525.
* Alternative to steps 4-5: N-Formimino-L-glutamate <=> L-Glutamate. 5-Formiminotetrahydrofolate + L-Glutamate <=> Tetrahydrofolate + N-Formimino-L-glutamate (R02287, EC 2.1.2.5). Catalysed by glutamate formiminotransferase / formiminotetrahydrofolate cyclodeaminase: 106070973.

Further reactions:
* S-(Hercyn-2-yl)-L-cysteine S-oxide => Ergothioneine. S-(Hercyn-2-yl)-L-cysteine S-oxide + Reduced acceptor <=> Ergothioneine + Pyruvate + Ammonia + Acceptor (R11023, EC 4.4.1.36). Catalysed by hercynylcysteine S-oxide lyase: 106051678, 106079294.
* Imidazole-4-acetaldehyde => Imidazole-4-acetate. Imidazole-4-acetaldehyde + NAD+ + H2O <=> Imidazole-4-acetate + NADH + H+ (R04065, EC 1.2.1.3). Catalysed by aldehyde dehydrogenase (NAD+): 106060554, 106073690, 106078329; aldehyde dehydrogenase family 9 member A1: 106072008; aldehyde dehydrogenase family 7 member A1: 106079896.
* Carnosine => L-Histidine. Carnosine + H2O <=> beta-Alanine + L-Histidine (R01166, EC 3.4.13.18). Catalysed by cytosolic nonspecific dipeptidase: 106050636.
* L-Histidine => Histamine. L-Histidine <=> Histamine + CO2 (R01167, EC 4.1.1.22). Catalysed by histidine decarboxylase: 106057991.
* Histamine => Imidazole-4-acetaldehyde. Histamine + Oxygen + H2O <=> Imidazole-4-acetaldehyde + Ammonia + Hydrogen peroxide (R02150, EC 1.4.3.22). Catalysed by diamine oxidase: 106051633, 106051897, 106051898, 106055791, 106065387, 106072430, 106074955, 106079478.
* N-Methylhistamine => Methylimidazole acetaldehyde. N-Methylhistamine + H2O + Oxygen <=> Methylimidazole acetaldehyde + Ammonia + Hydrogen peroxide (R04674, EC 1.4.3.22, 1.4.3.4). Catalysed by monoamine oxidase: 106053488, 106057708, 106073078; diamine oxidase: 106051633, 106051897, 106051898, 106055791, 106065387, 106072430, 106074955, 106079478.
* Carnosine => beta-Alanyl-N(pi)-methyl-L-histidine. S-Adenosyl-L-methionine + Carnosine <=> S-Adenosyl-L-homocysteine + beta-Alanyl-N(pi)-methyl-L-histidine (R02144, EC 2.1.1.22). Catalysed by carnosine N-methyltransferase: 106057917.

Name of this pathway: Histidine metabolism - Biomphalaria glabrata (bloodfluke planorb)
KEGG pathway bgt00340
Class: Metabolism > Amino acid metabolism

Modules complete in this genome:
* Histidine degradation, histidine => N-formiminoglutamate => glutamate (M00045)
